Sulfur metabolism - Psychroflexus torquis
KEGG pathway ptq00920
Organism: Psychroflexus torquis (Prokaryotes > Bacteria > Bacteroidota > Psychroflexus)
The steps and any description are KEGG's general ones. This genome's genes are matched to them by orthology.
Class: Metabolism > Energy metabolism

Assimilatory sulfate reduction, sulfate => H2S (module M00176, partly present)
1) Sulfate <=> Adenylyl sulfate. ATP + Sulfate <=> Diphosphate + Adenylyl sulfate (R00529, EC 2.7.7.4). Catalysed by sulfate adenylyltransferase subunit 1: P700755_002294; sulfate adenylyltransferase subunit 2: P700755_002295.
2) Adenylyl sulfate => 3'-Phosphoadenylyl sulfate. ATP + Adenylyl sulfate <=> ADP + 3'-Phosphoadenylyl sulfate (R00509, EC 2.7.1.25). Catalysed by adenylylsulfate kinase: P700755_002296.
3) 3'-Phosphoadenylyl sulfate => Sulfite. Thioredoxin + 3'-Phosphoadenylyl sulfate <=> Thioredoxin disulfide + Sulfite + Adenosine 3',5'-bisphosphate (R02021, EC 1.8.4.8). Catalysed by phosphoadenosine phosphosulfate reductase: P700755_000170.
4) Sulfite <=> Hydrogen sulfide. Hydrogen sulfide + 3 NADP+ + 3 H2O <=> Sulfite + 3 NADPH + 3 H+ (R00858, EC 1.8.1.2). Catalysed by sulfite reductase (NADPH) flavoprotein alpha-component: P700755_001856.

Further reactions
  L-Serine => O-Acetyl-L-serine. L-Serine + Acetyl-CoA <=> O-Acetyl-L-serine + CoA (R00586, EC 2.3.1.30). Catalysed by serine O-acetyltransferase: P700755_002084, P700755_003925.
  3'-Phosphoadenylyl sulfate => Adenylyl sulfate. 3'-Phosphoadenylyl sulfate + H2O <=> Adenylyl sulfate + Orthophosphate (R00508, EC 3.1.3.7). Catalysed by 3'(2'), 5'-bisphosphate nucleotidase: P700755_002297; bifunctional oligoribonuclease and PAP phosphatase NrnA: P700755_000538.
  L-Homoserine => O-Succinyl-L-homoserine. Succinyl-CoA + L-Homoserine <=> CoA + O-Succinyl-L-homoserine (R01777, EC 2.3.1.46). Catalysed by homoserine O-acetyltransferase/O-succinyltransferase: P700755_001339.
